# Pancreatic cancer - Miniopterus natalensis (Natal long-fingered bat)
KEGG pathway mna05212
Organism: Miniopterus natalensis (Natal long-fingered bat) (Eukaryotes > Animals > Mammals > Chiroptera)
Derived from the reference map by orthology, which does not show that the pathway is active here.
Class: Human Diseases > Cancer: specific types

## Interactions and regulation (reference wiring, genes placed by orthology)
* KRAS activates PIK3CB group (PIK3CB, PIK3CD, PIK3CA, PIK3R3, PIK3R1, PIK3R2), BRAF/RAF1/ARAF and RALGDS.
* BRAF/RAF1/ARAF activates MAP2K1 by phosphorylation.
* MAP2K1 activates MAPK1/MAPK3 and MAPK8/MAPK9/MAPK10 by phosphorylation.
* RALGDS activates RALA/RALB.
* RALA/RALB activates RALBP1 and PLD2/PLD1/107533526 [PLD1_2].
* PLD2/PLD1/107533526 [PLD1_2] activates Phosphatidate.
* RALBP1 inhibits RAC1 group (RAC1, CDC42, RAC2, RAC3, 107540891 [CDC42]).
* Phosphatidylinositol-3,4,5-trisphosphate activates PIK3CB group, ARHGEF6 and AKT3/AKT2/AKT1.
* ARHGEF6 activates RAC1/RAC2/RAC3.
* RAC1/RAC2/RAC3 activates NFKB1/RELA.
* AKT3/AKT2/AKT1 activates CHUK/IKBKB/IKBKG by phosphorylation.
* AKT3/AKT2/AKT1 inhibits BAD and CASP9 by phosphorylation.
* BAD inhibits BCL2L1.
* CHUK/IKBKB/IKBKG activates NFKB1/RELA.
* EGF activates EGFR.
* EGFR binds ERBB2.
* The complex of ERBB2 + EGFR activates JAK1.
* The complex of ERBB2 + EGFR acts indirectly on PIK3CB group.
* PIK3CB group activates Phosphatidylinositol-3,4,5-trisphosphate.
* AKT3/AKT2/AKT1 activates BCL2L1.
* AKT3/AKT2/AKT1 acts indirectly on NFKB1/RELA.
* AKT3/AKT2/AKT1 activates MTOR by phosphorylation.
* MTOR activates RPS6KB1/RPS6KB2.
* NFKB1/RELA induces expression of VEGFA.
* JAK1 activates STAT3 and STAT1 by phosphorylation.
* STAT1 induces expression of VEGFA.
* STAT3 induces expression of VEGFA.
* CDK4/CDK6 binds CCND1.
* TP53/107538830 [TP53] has lost its interaction with CDKN1A, GADD45A/GADD45B, BAX, BAK1, DDB2 and POLK.
* The complex of CDK4/CDK6 + CCND1 phosphorylates RB1.
* RB1 dissociates from E2F1/E2F2/E2F3.
* TGFB1/TGFB2/TGFB3 activates the complex of TGFBR1 + TGFBR2.
* The complex of TGFBR1 + TGFBR2 activates SMAD2/SMAD3 by phosphorylation.
* SMAD2/SMAD3 binds SMAD4.
* TGFBR1 binds TGFBR2.
* BRCA2 binds RAD51.

## Genes
* PIK3CB (107532628): phosphatidylinositol 4,5-bisphosphate 3-kinase catalytic subunit beta isoform isoform X1 [K00922; EC 2.7.1.153]
* PIK3CD (107538463): phosphatidylinositol 4,5-bisphosphate 3-kinase catalytic subunit delta isoform [K00922; EC 2.7.1.153]
* PIK3CA (107541106): phosphatidylinositol 4,5-bisphosphate 3-kinase catalytic subunit alpha isoform [K00922; EC 2.7.1.153]
* PLD2 (107528068): phospholipase D2 [K01115; EC 3.1.4.4]
* PLD1 (107529520): phospholipase D1 [K01115; EC 3.1.4.4]
* 107533526: phospholipase D1 [K01115; EC 3.1.4.4]
* CDK4 (107546223): cyclin-dependent kinase 4 [K02089; EC 2.7.11.22]
* CDK6 (107541691): cyclin-dependent kinase 6 [K02091; EC 2.7.11.22]
* BAD (107539805): bcl2-associated agonist of cell death [K02158]
* BAX (107531901): apoptosis regulator BAX isoform X1 [K02159]
* NFKB1 (107545508): nuclear factor NF-kappa-B p105 subunit isoform X1 [K02580]
* PIK3R3 (107526728): phosphatidylinositol 3-kinase regulatory subunit gamma [K02649]
* PIK3R1 (107529317): phosphatidylinositol 3-kinase regulatory subunit alpha isoform X1 [K02649]
* PIK3R2 (107535325): phosphatidylinositol 3-kinase regulatory subunit beta [K02649]
* POLK (107531215): DNA polymerase kappa [K03511; EC 2.7.7.7]
* EGF (107534373): pro-epidermal growth factor [K04357]
* EGFR (107525996): epidermal growth factor receptor isoform X1 [K04361; EC 2.7.10.1]
* BRAF (107531103): serine/threonine-protein kinase B-raf isoform X1 [K04365; EC 2.7.11.1]
* RAF1 (107534729): RAF proto-oncogene serine/threonine-protein kinase [K04366; EC 2.7.11.1]
* MAP2K1 (107533801): dual specificity mitogen-activated protein kinase kinase 1 [K04368; EC 2.7.12.2]
* MAPK1 (107530451): mitogen-activated protein kinase 1 [K04371; EC 2.7.11.24]
* MAPK3 (107541504): LOW QUALITY PROTEIN: mitogen-activated protein kinase 3 [K04371; EC 2.7.11.24]
* TGFBR2 (107526381): TGF-beta receptor type-2 [K04388; EC 2.7.11.30]
* RAC1 (107537599): LOW QUALITY PROTEIN: ras-related C3 botulinum toxin substrate 1 [K04392]
* CDC42 (107538414): cell division control protein 42 homolog isoform X1 [K04393]
* 107540891: cell division control protein 42 homolog [K04393]
* CASP9 (107531542): caspase-9 [K04399; EC 3.4.22.62]
* GADD45A (107533887): growth arrest and DNA damage-inducible protein GADD45 alpha [K04402]
* GADD45B (107534560): growth arrest and DNA damage-inducible protein GADD45 beta [K04402]
* MAPK8 (107527953): mitogen-activated protein kinase 8 isoform X1 [K04440; EC 2.7.11.24]
* MAPK9 (107528432): mitogen-activated protein kinase 9 isoform X1 [K04440; EC 2.7.11.24]
* MAPK10 (107537133): mitogen-activated protein kinase 10 isoform X1 [K04440; EC 2.7.11.24]
* 107538830: LOW QUALITY PROTEIN: cellular tumor antigen p53-like [K04451]
* TP53 (107544572): cellular tumor antigen p53 [K04451]
* AKT3 (107528331): RAC-gamma serine/threonine-protein kinase isoform X1 [K04456; EC 2.7.11.1]
* AKT2 (107534199): RAC-beta serine/threonine-protein kinase isoform X1 [K04456; EC 2.7.11.1]
* AKT1 (107542383): RAC-alpha serine/threonine-protein kinase [K04456; EC 2.7.11.1]
* CHUK (107542599): inhibitor of nuclear factor kappa-B kinase subunit alpha isoform X1 [K04467; EC 2.7.11.10]
* RAD51 (107543004): DNA repair protein RAD51 homolog 1 [K04482]
* SMAD2 (107546622): mothers against decapentaplegic homolog 2 isoform X1 [K04500]
* SMAD4 (107546640): mothers against decapentaplegic homolog 4 isoform X1 [K04501]
* CCND1 (107537434): G1/S-specific cyclin-D1 [K04503]
* BCL2L1 (107527777): bcl-2-like protein 1 [K04570]
* TGFBR1 (107544970): TGF-beta receptor type-1 isoform X1 [K04674; EC 2.7.11.30]
* RPS6KB1 (107530082): ribosomal protein S6 kinase beta-1 isoform X1 [K04688; EC 2.7.11.1]
* RPS6KB2 (107537414): ribosomal protein S6 kinase beta-2 isoform X1 [K04688; EC 2.7.11.1]
* STAT3 (107528938): signal transducer and activator of transcription 3 isoform X1 [K04692]
* RELA (107533544): transcription factor p65 [K04735]
* ERBB2 (107529006): receptor tyrosine-protein kinase erbB-2 [K05083; EC 2.7.10.1]
* VEGFA (107536886): vascular endothelial growth factor A isoform X1 [K05448]
* ARHGEF6 (107539942): rho guanine nucleotide exchange factor 6 isoform X1 [K05729]
* RB1 (107531399): retinoblastoma-associated protein isoform X1 [K06618]
* E2F3 (107539632): transcription factor E2F3 isoform X1 [K06620]
* CDKN1A (107545578): cyclin-dependent kinase inhibitor 1 [K06625]
* MTOR (107540994): serine/threonine-protein kinase mTOR [K07203; EC 2.7.11.1]
* IKBKB (107523913): inhibitor of nuclear factor kappa-B kinase subunit beta isoform X1 [K07209; EC 2.7.11.10]
* IKBKG (107544156): NF-kappa-B essential modulator [K07210]
* KRAS (107525258): GTPase KRas [K07827]
* RALA (107532781): ras-related protein Ral-A [K07834]
* RALB (107534635): ras-related protein Ral-B [K07835]
* RAC2 (107545262): ras-related C3 botulinum toxin substrate 2 [K07860]
* RAC3 (107539040): ras-related C3 botulinum toxin substrate 3 [K07861]
* RALGDS (107524673): ral guanine nucleotide dissociation stimulator [K08732]
* RALBP1 (107533986): ralA-binding protein 1 [K08773]
* BRCA2 (107529959): breast cancer type 2 susceptibility protein [K08775]
* ARAF (107541381): serine/threonine-protein kinase A-Raf [K08845; EC 2.7.11.1]
* E2F2 (107538329): transcription factor E2F2 [K09389]
* DDB2 (107530310): DNA damage-binding protein 2 [K10140]
* JAK1 (107533604): tyrosine-protein kinase JAK1 [K11217; EC 2.7.10.2]
* STAT1 (107540521): signal transducer and activator of transcription 1-alpha/beta isoform X1 [K11220]
* TGFB1 (107534176): transforming growth factor beta-1 [K13375]
* TGFB2 (107543622): transforming growth factor beta-2 isoform X1 [K13376]
* TGFB3 (107533843): transforming growth factor beta-3 isoform X1 [K13377]
* BAK1 (107541604): bcl-2 homologous antagonist/killer [K14021]
* E2F1 (107527747): transcription factor E2F1 [K17454]
* SMAD3 (107525935): mothers against decapentaplegic homolog 3 [K23605]
